One subsystem of EMBL GEMs Methylobacillus rhizosphaerae Ca 68, a genome-scale metabolic model of Methylobacillus rhizosphaerae Ca 68: 14 reactions and 10 genes.
The model file names no subsystems; reactions are grouped by the subsystem or pathway that their identifiers have in BiGG, VMH, KEGG or MetaCyc, so a group may be only a fragment of its pathway.

1. Alkaline phosphatase  Dihydroneopterin, EC 3.1.3.1
   2-Amino-4-hydroxy-6-(erythro-1,2,3-trihydroxypropyl)dihydropteridine triphosphate + 3 H2O → Dihydroneopterin + 2 H+ + 3 Phosphate  (cytosol)
   Genes: WP_089376234.1

2. Glycolaldehyde dehydrogenase, EC 1.2.1.21
   Glycolaldehyde + H2O + NAD+ → Glycolate + 2 H+ + NADH  (cytosol)

3. 2-amino-4-hydroxy-6-hydroxymethyldihydropteridine diphosphokinase
   ATP + 2 Amino 4 hydroxy 6 hydroxymethyl 7 8 dihydropteridine → AMP + H+ + 2 Amino 4 hydroxy 6 hydroxymethyl 7 8 dihydropteridine diphosphate  (cytosol)
   Genes: WP_089376309.1

4. Dihydropteroate synthase, EC 2.5.1.15
   4-Aminobenzoate + 2 Amino 4 hydroxy 6 hydroxymethyl 7 8 dihydropteridine diphosphate → Dihydropteroate + Diphosphate  (cytosol)
   Genes: WP_089376032.1

5. Methylenetetrahydrofolate dehydrogenase (NADP), EC 1.5.1.5
   5,10-Methylenetetrahydrofolate + NADP+ ⇌ 5,10-Methenyltetrahydrofolate + NADPH  (cytosol)
   Genes: WP_089376248.1

6. Methenyltetrahydrofolate cyclohydrolase, EC 3.5.4.9
   H2O + 5,10-Methenyltetrahydrofolate ⇌ 10-Formyltetrahydrofolate + H+  (cytosol)
   Genes: WP_089376248.1

7. Formyltetrahydrofolate deformylase, EC 3.5.1.10
   10-Formyltetrahydrofolate + H2O → Formate + H+ + 5,6,7,8-Tetrahydrofolate  (cytosol)
   Genes: WP_089374335.1

8. Formate-tetrahydrofolate ligase, EC 6.3.4.3
   ATP + Formate + 5,6,7,8-Tetrahydrofolate → 10-Formyltetrahydrofolate + ADP + Phosphate  (cytosol)
   Genes: WP_089374460.1

9. Tetrahydrofolate aminomethyltransferase, EC 2.1.2.10
   H2O + 5,10-Methenyltetrahydrofolate → 5-Formyltetrahydrofolate + H+  (cytosol)
   Genes: WP_089376108.1

10. Aminomethyltransferase, EC 2.1.2.10
   5-Formyltetrahydrofolate + H+ → H2O + 5,10-Methenyltetrahydrofolate  (cytosol)
   Genes: WP_089375585.1

11. 5 formethyltetrahydrofolate cyclo ligase, EC 6.3.3.2
   5-Formyltetrahydrofolate + ATP → ADP + 5,10-Methenyltetrahydrofolate + Phosphate  (cytosol)
   Genes: WP_089375585.1

12. 5 10 methylenetetrahydrofolatereductase  NADPH, EC 1.5.1.20
   2 H+ + 5,10-Methylenetetrahydrofolate + NADPH → 5-Methyltetrahydrofolate + NADP+  (cytosol)
   Genes: WP_089375214.1

13. Dihydrofolate reductase
   7,8-Dihydrofolate + NADP+ ⇌ NADPH + Folate  (cytosol)
   Genes: WP_089375025.1

14. Folate reductase, EC 1.5.1.3
   NADPH + Folate → 7,8-Dihydrofolate + NADP+  (cytosol)
   Genes: WP_089375025.1

Genes: WP_089376234.1, WP_089375025.1, WP_089376032.1, WP_089375585.1, WP_089374335.1, WP_089374460.1, WP_089376309.1, WP_089376248.1, WP_089375214.1, WP_089376108.1

Subsystem: Folate Metabolism